RNA degradation - Faecalibacterium taiwanense
KEGG pathway ftk03018
Organism: Faecalibacterium taiwanense (Prokaryotes > Bacteria > Clostridia > Faecalibacterium)
Derived from the reference map by orthology, which does not show that the pathway is active here.
Only part of this genome's gene assignments is listed here.
Class: Genetic Information Processing > Folding, sorting and degradation

## Genes
* pfkA (PXT33_008370): 6-phosphofructokinase 1 [K00850; EC 2.7.1.11]
* ppk1 (PXT33_008535): polyphosphate kinase [K00937; EC 2.7.4.1]
* eno (PXT33_012930): enolase 1/2/3 [K01689; EC 4.2.1.11]
* dnaK (PXT33_001635): molecular chaperone DnaK [K04043]
* dnaK (PXT33_003770): molecular chaperone DnaK [K04043]
* groL (PXT33_007730): chaperonin GroEL [K04077; EC 5.6.1.7]
* PXT33_000205: DEAD/DEAH box helicase [K11927; EC 5.6.2.7]
* rnr (PXT33_007845): ribonuclease R [K12573; EC 3.1.13.1]
* rny (PXT33_000125): ribonucrease Y [K18682; EC 3.1.-.-]
